# Caffeine metabolism - Sturnus vulgaris (common starling)
KEGG pathway svg00232
Organism: Sturnus vulgaris (common starling) (Eukaryotes > Animals > Birds > Passeriformes)
The steps and any description are KEGG's general ones. This genome's genes are matched to them by orthology.
Class: Metabolism > Biosynthesis of other secondary metabolites

[Reactions]
1-Methylxanthine => 1-Methyluric acid. 1-Methylxanthine + H2O + Oxygen <=> 1-Methyluric acid + Hydrogen peroxide (R07942, EC 1.17.3.2). Catalysed by xanthine dehydrogenase/oxidase: XDH (106853884).
1,3,7-Trimethyluric acid => 3,6,8-Trimethylallantoin. 1,3,7-Trimethyluric acid + Oxygen + 2 H2O <=> 3,6,8-Trimethylallantoin + CO2 + Hydrogen peroxide (R07981, EC 1.7.3.3). Catalysed by urate oxidase: 106857431.
1,7-Dimethylxanthine <=> 5-Acetylamino-6-formylamino-3-methyluracil (R07940, EC 2.3.1.5). Catalysed by arylamine N-acetyltransferase: 106852083, 106852084, NAT1 (106852085).
1,7-Dimethylxanthine => 1,7-Dimethyluric acid. 1,7-Dimethylxanthine + Oxygen + H2O <=> 1,7-Dimethyluric acid + Hydrogen peroxide (R07977, EC 1.17.3.2). Catalysed by xanthine dehydrogenase/oxidase: XDH.
Theobromine => 3,7-Dimethyluric acid. Theobromine + H2O + Oxygen <=> 3,7-Dimethyluric acid + Hydrogen peroxide (R07978, EC 1.17.3.2). Catalysed by xanthine dehydrogenase/oxidase: XDH.
7-Methylxanthine => 7-Methyluric acid. 7-Methylxanthine + Oxygen + H2O <=> 7-Methyluric acid + Hydrogen peroxide (R07979, EC 1.17.3.2). Catalysed by xanthine dehydrogenase/oxidase: XDH.
